Biotin biosynthesis in Sporothrix brasiliensis 5110

Class: Cofactor biosynthesis. Proteins placed by automatic annotation (unreviewed entries).

Other members. Genes: SPBR_00717 (A0A0C2EV42), SPBR_00266 (A0A0C2IKZ5)
